Organism: Microlunatus kandeliicorticis. Proteins placed by automatic annotation (unreviewed entries).

Sub-pathway: S-adenosyl-L-methionine from L-methionine
Step 1 of 1: methionine adenosyltransferase (EC 2.5.1.6). Genes: metK (FHX74_002712, A0A7W3ITQ6)
  L-methionine + ATP + H2O = S-adenosyl-L-methionine + phosphate + diphosphate [RHEA:21080]

Pathway: S-adenosyl-L-methionine biosynthesis (amino-acid biosynthesis) in Microlunatus kandeliicorticis.
